Cell wall organisation > hemicellulose > arabinogalactan
Physcomitrium patens, MapMan bin assignment (MapMan store resource 542)

Identifier: 21.2.5
Parent bin: Cell wall organisation > hemicellulose
Child terms with annotated genes: Cell wall organisation > hemicellulose > arabinogalactan > biosynthesis (14); Cell wall organisation > hemicellulose > arabinogalactan > modification (3)

Cell wall organisation > hemicellulose > arabinogalactan > biosynthesis (14):
pp3c10_2430v3.1, pp3c14_20010v3.1, pp3c14_20670v3.1, pp3c14_2510v3.1, pp3c14_26500v3.1, pp3c15_22480v3.1, pp3c17_12000v3.1, pp3c17_13270v3.1, pp3c17_18330v3.1, pp3c18_680v3.1, pp3c19_19350v3.1, pp3c1_26680v3.1, pp3c5_10720v3.1, pp3c6_20290v3.1

Cell wall organisation > hemicellulose > arabinogalactan > modification (3):
pp3c24_11410v3.1 pp3c24_13530v3.1 pp3c8_19740v3.1
